EMBL GEMs Desulfonatronovibrio magnus AHT22: Purine and Pyrimidine Biosynthesis
Organism: Desulfonatronovibrio magnus AHT22
22 reactions and 24 genes.
The model file names no subsystems; reactions are grouped by the subsystem or pathway that their identifiers have in BiGG, VMH, KEGG or MetaCyc, so a group may be only a fragment of its pathway.

reaction | equation | compartment | EC | gene rule | PMID
ADSS: Adenylosuccinate synthase | L-Aspartate + GTP + IMP => N6-(1,2-Dicarboxyethyl)-AMP + GDP + 2 H+ + Phosphate | cytosol | 6.3.4.4 | WP_045211999.1 | -
ADSL1r: Adenylsuccinate lyase | N6-(1,2-Dicarboxyethyl)-AMP <=> AMP + Fumarate | cytosol | 4.3.2.2 | WP_045216616.1 | -
ADSL2r: Adenylosuccinate lyase | (S)-2-[5-Amino-1-(5-phospho-D-ribosyl)imidazole-4-carboxamido]succinate <=> 5-Amino-1-(5-Phospho-D-ribosyl)imidazole-4-carboxamide + Fumarate | cytosol | 4.3.2.2 | WP_045216616.1 | -
AICART: Phosphoribosylaminoimidazolecarboxamide formyltransferase | 10-Formyltetrahydrofolate + 5-Amino-1-(5-Phospho-D-ribosyl)imidazole-4-carboxamide <=> 5-Formamido-1-(5-phospho-D-ribosyl)imidazole-4-carboxamide + 5,6,7,8-Tetrahydrofolate | cytosol | 2.1.2.3 | WP_045212005.1 or WP_045215908.1 | -
IMPC: IMP cyclohydrolase | H2O + IMP <=> 5-Formamido-1-(5-phospho-D-ribosyl)imidazole-4-carboxamide | cytosol | 3.5.4.10 | WP_045212005.1 or WP_045215908.1 | -
GARFT: Phosphoribosylglycinamide formyltransferase | 10-Formyltetrahydrofolate + N1-(5-Phospho-D-ribosyl)glycinamide <=> N2-Formyl-N1-(5-phospho-D-ribosyl)glycinamide + H+ + 5,6,7,8-Tetrahydrofolate | cytosol | 2.1.2.2 | WP_045212379.1 | -
PRFGS: Phosphoribosylformylglycinamidine synthase | ATP + N2-Formyl-N1-(5-phospho-D-ribosyl)glycinamide + L-Glutamine + H2O => ADP + 2-(Formamido)-N1-(5-phospho-D-ribosyl)acetamidine + L-Glutamate + H+ + Phosphate | cytosol | 6.3.5.3 | WP_045212290.1 and WP_045212786.1 | -
PRAIS: Phosphoribosylaminoimidazole synthase | ATP + 2-(Formamido)-N1-(5-phospho-D-ribosyl)acetamidine => ADP + 5-amino-1-(5-phospho-D-ribosyl)imidazole + 2 H+ + Phosphate | cytosol | 6.3.3.1 | WP_045215256.1 | -
AIRC2: Phosphoribosylaminoimidazole carboxylase | 5-amino-1-(5-phospho-D-ribosyl)imidazole + ATP + Bicarbonate => 5-phosphoribosyl-5-carboxyaminoimidazole + ADP + H+ + Phosphate | cytosol | 6.3.4.18 | WP_045212014.1 | -
AIRC3: Phosphoribosylaminoimidazole carboxylase (mutase rxn) | 5-amino-1-(5-phospho-D-ribosyl)imidazole-4-carboxylate <=> 5-phosphoribosyl-5-carboxyaminoimidazole | cytosol | 5.4.99.18 | WP_045212014.1 | -
ASPCT: Aspartate carbamoyltransferase | L-Aspartate + Carbamoyl phosphate => N-Carbamoyl-L-aspartate + H+ + Phosphate | cytosol | 2.1.3.2 | WP_045216404.1 | -
DHORTS: Dihydroorotase | (S)-Dihydroorotate + H2O <=> N-Carbamoyl-L-aspartate + H+ | cytosol | 3.5.2.3 | WP_045216405.1 | -
CTPS2: CTP synthase (glutamine) | ATP + L-Glutamine + H2O + UTP => ADP + CTP + L-Glutamate + 2 H+ + Phosphate | cytosol | 6.3.4.2 | WP_045210699.1 | -
DHORD5: Dihydroorotic acid (menaquinone-8) | (S)-Dihydroorotate + Menaquinone 8 => Menaquinol 8 + Orotate | cytosol | - | WP_045210805.1 and WP_084590840.1 | -
ORPT: Orotate phosphoribosyltransferase | Orotidine 5'-phosphate + Diphosphate <=> Orotate + 5-Phospho-alpha-D-ribose 1-diphosphate | cytosol | 2.4.2.10 | WP_045216618.1 | -
GLUPRT: Glutamine phosphoribosyldiphosphate amidotransferase | L-Glutamine + H2O + 5-Phospho-alpha-D-ribose 1-diphosphate => L-Glutamate + Diphosphate + 5-Phospho-beta-D-ribosylamine | cytosol | 2.4.2.14 | WP_045211582.1 | -
PRAGSr: Phosphoribosylglycinamide synthase | ATP + Glycine + 5-Phospho-beta-D-ribosylamine <=> ADP + N1-(5-Phospho-D-ribosyl)glycinamide + H+ + Phosphate | cytosol | 6.3.4.13 | WP_045216657.1 | -
IMPD: IMP dehydrogenase | H2O + IMP + NAD+ => H+ + NADH + Xanthosine 5'-phosphate | cytosol | 1.1.1.205 | WP_045210548.1 or WP_045214640.1 or WP_045214857.1 | -
GMPS: GMP synthase | ATP + Ammonium + Xanthosine 5'-phosphate => AMP + GMP + 2 H+ + Diphosphate | cytosol | 6.3.5.2 | WP_045214638.1 | -
GMPS2: GMP synthase | ATP + L-Glutamine + H2O + Xanthosine 5'-phosphate => AMP + L-Glutamate + GMP + 2 H+ + Diphosphate | cytosol | 6.3.5.2 | WP_045214638.1 | -
OMPDC: Orotidine-5'-phosphate decarboxylase | H+ + Orotidine 5'-phosphate => CO2 + UMP | cytosol | 4.1.1.23 | WP_045214943.1 | -
PRASCSi: Phosphoribosylaminoimidazolesuccinocarboxamide synthase | 5-amino-1-(5-phospho-D-ribosyl)imidazole-4-carboxylate + L-Aspartate + ATP => (S)-2-[5-Amino-1-(5-phospho-D-ribosyl)imidazole-4-carboxamido]succinate + ADP + H+ + Phosphate | cytosol | 6.3.2.6 | WP_045210800.1 or WP_045216772.1 | -

Genes: WP_045216616.1, WP_045211999.1, WP_045212005.1, WP_045215908.1, WP_045212014.1, WP_045216404.1, WP_045210699.1, WP_045210805.1, WP_084590840.1, WP_045216405.1, WP_045212379.1, WP_045211582.1, WP_045214638.1, WP_045210548.1, WP_045214640.1, WP_045214857.1, WP_045214943.1, WP_045216618.1, WP_045216657.1, WP_045215256.1, WP_045210800.1, WP_045216772.1, WP_045212290.1, WP_045212786.1